AMP biosynthesis via salvage pathway in Acidiphilium multivorum AIU301

Class: Purine metabolism. Proteins placed by automatic annotation (unreviewed entries).

Sub-pathway: AMP from ADP
Step 1 of 1: adenylate kinase (EC 2.7.4.3). Genes: adk (ACMV_21690, F0J0F6)
  AMP + ATP = 2 ADP [RHEA:12973]

Sub-pathway: AMP from adenine
Step 1 of 1: adenine phosphoribosyltransferase (EC 2.4.2.7). Genes: apt (ACMV_04960, F0J3I7)
  AMP + diphosphate = 5-phospho-alpha-D-ribose 1-diphosphate + adenine [RHEA:16609]
